UMP biosynthesis via de novo pathway in Janthinobacterium svalbardense

Class: Pyrimidine metabolism. Proteins placed by automatic annotation (unreviewed entries).

Sub-pathway: (S)-dihydroorotate from bicarbonate
Step 1 of 3: carbamoyl-phosphate synthase (glutamine-hydrolyzing) (EC 6.3.5.5); glutaminase (EC 3.5.1.2). Genes: carA (CNX70_12440, A0A290WVI9)
  hydrogencarbonate + L-glutamine + 2 ATP + H2O = carbamoyl phosphate + L-glutamate + 2 ADP + phosphate + 2 H(+) [RHEA:18633]
  L-glutamine + H2O = L-glutamate + NH4(+) [RHEA:15889]
Step 1 of 3: carbamoyl-phosphate synthase (glutamine-hydrolyzing) (EC 6.3.5.5); carbamoyl-phosphate synthase (ammonia) (EC 6.3.4.16). Genes: carB (CNX70_12445, A0A290WVI3)
  hydrogencarbonate + L-glutamine + 2 ATP + H2O = carbamoyl phosphate + L-glutamate + 2 ADP + phosphate + 2 H(+) [RHEA:18633]
  hydrogencarbonate + NH4(+) + 2 ATP = carbamoyl phosphate + 2 ADP + phosphate + 2 H(+) [RHEA:18029]
Step 2 of 3: aspartate carbamoyltransferase (EC 2.1.3.2). Genes: pyrB (CNX70_25315, A0A290X1T8)
  carbamoyl phosphate + L-aspartate = N-carbamoyl-L-aspartate + phosphate + H(+) [RHEA:20013]
Step 3 of 3: dihydroorotase (EC 3.5.2.3). Genes: pyrC (CNX70_27590, A0A290X2Y4)
  (S)-dihydroorotate + H2O = N-carbamoyl-L-aspartate + H(+) [RHEA:24296]

Sub-pathway: orotate from (S)-dihydroorotate (quinone route)
Step 1 of 1: dihydroorotate dehydrogenase (quinone) (EC 1.3.5.2). Genes: pyrD (CNX70_23735, A0A290X110)
  (S)-dihydroorotate + a quinone = orotate + a quinol [RHEA:30187]

Sub-pathway: UMP from orotate
Step 1 of 2: orotate phosphoribosyltransferase (EC 2.4.2.10). Genes: pyrE (CNX70_04700, A0A290WRP7)
  orotidine 5'-phosphate + diphosphate = orotate + 5-phospho-alpha-D-ribose 1-diphosphate [RHEA:10380]
Step 2 of 2: orotidine-5'-phosphate decarboxylase (EC 4.1.1.23). Genes: pyrF (CNX70_07275, A0A290WSZ6)
  orotidine 5'-phosphate + H(+) = UMP + CO2 [RHEA:11596]
